# Methane metabolism - Tardiphaga alba
KEGG pathway talz00680
Organism: Tardiphaga alba (Prokaryotes > Bacteria > Alphaproteobacteria > Tardiphaga)
Derived from the reference map by orthology, which does not show that the pathway is active here.
Class: Metabolism > Energy metabolism

Serine biosynthesis, glycerate-3P => serine (module M00020, complete in this genome)
Step 1: 3-Phospho-D-glycerate => 3-Phosphonooxypyruvate. 3-Phospho-D-glycerate + NAD+ <=> 3-Phosphonooxypyruvate + NADH + H+ (R01513, EC 1.1.1.95). Catalysed by D-3-phosphoglycerate dehydrogenase / 2-oxoglutarate reductase: RPMA_05825, RPMA_11290, RPMA_15075.
Step 2: 3-Phosphonooxypyruvate => O-Phospho-L-serine. O-Phospho-L-serine + 2-Oxoglutarate <=> 3-Phosphonooxypyruvate + L-Glutamate (R04173, EC 2.6.1.52). Catalysed by phosphoserine aminotransferase: RPMA_21750.
Step 3: O-Phospho-L-serine => L-Serine. O-Phospho-L-serine + H2O <=> L-Serine + Orthophosphate (R00582, EC 3.1.3.3). Catalysed by phosphoserine phosphatase: serB (RPMA_09380).

Formaldehyde assimilation, serine pathway (module M00346, partly present)
Step 1: Glycine => L-Serine. 5,10-Methylenetetrahydrofolate + Glycine + H2O <=> Tetrahydrofolate + L-Serine (R00945, EC 2.1.2.1). Catalysed by glycine hydroxymethyltransferase: RPMA_16660.
Step 2: L-Serine => Hydroxypyruvate. L-Serine + Glyoxylate <=> Hydroxypyruvate + Glycine (R00588, EC 2.6.1.45). Catalysed by alanine-glyoxylate transaminase / serine-glyoxylate transaminase / serine-pyruvate transaminase: RPMA_02640, RPMA_09730.
Step 3: Hydroxypyruvate => D-Glycerate. Reaction R01388. No gene is listed for this step.
Step 4: D-Glycerate => 2-Phospho-D-glycerate. D-Glycerate + ATP <=> 2-Phospho-D-glycerate + ADP (R08572, EC 2.7.1.165). Catalysed by glycerate 2-kinase: RPMA_23585.
Step 5: 2-Phospho-D-glycerate <=> Phosphoenolpyruvate. 2-Phospho-D-glycerate <=> Phosphoenolpyruvate + H2O (R00658, EC 4.2.1.11). Catalysed by enolase 1/2/3: RPMA_15945.
Step 6: Phosphoenolpyruvate => Oxaloacetate. Orthophosphate + Oxaloacetate <=> H2O + Phosphoenolpyruvate + CO2 (R00345, EC 4.1.1.31). Catalysed by phosphoenolpyruvate carboxylase: RPMA_20265.
Step 7: Oxaloacetate => (S)-Malate. (S)-Malate + NAD+ <=> Oxaloacetate + NADH + H+ (R00342, EC 1.1.1.37). Catalysed by malate dehydrogenase: mdh (RPMA_00655).
Step 8: (S)-Malate => L-Malyl-CoA. Reaction R01256. No gene is listed for this step.
Step 9: L-Malyl-CoA => Glyoxylate. Reaction R00473. No gene is listed for this step.
Step 10: Glyoxylate => Glycine. Reaction R00588 (RPMA_02640, RPMA_09730), as in step 2 of module M00346.

Formaldehyde assimilation, xylulose monophosphate pathway (module M00344, partly present)
Step 1: Formaldehyde => Glycerone. Reaction R01440. No gene is listed for this step.
Step 2: Glycerone => Glycerone phosphate. Reaction R01011. No gene is listed for this step.
Step 3: Glycerone phosphate <=> D-Fructose 1,6-bisphosphate. D-Fructose 1,6-bisphosphate <=> Glycerone phosphate + D-Glyceraldehyde 3-phosphate (R01068, EC 4.1.2.13). Catalysed by fructose-bisphosphate aldolase, class I: RPMA_22985; fructose-bisphosphate aldolase, class II: RPMA_22970.
Step 4: D-Fructose 1,6-bisphosphate => D-Fructose 6-phosphate. D-Fructose 1,6-bisphosphate + H2O <=> D-Fructose 6-phosphate + Orthophosphate (R00762, EC 3.1.3.11). Catalysed by fructose-1,6-bisphosphatase I: RPMA_06880; fructose-1,6-bisphosphatase II / sedoheptulose-1,7-bisphosphatase: glpX (RPMA_14320).

Further reactions
- Acetate <=> Acetyl-CoA. ATP + Acetate + CoA <=> AMP + Diphosphate + Acetyl-CoA (R00235, EC 6.2.1.1). Catalysed by acetyl-CoA synthetase: acs (RPMA_00670), RPMA_12735.
- (2R)-3-Sulfolactate => 3-Sulfopyruvate. (2R)-3-Sulfolactate + NAD+ <=> 3-Sulfopyruvate + NADH + H+ (R07136, EC 1.1.1.37). Catalysed by malate dehydrogenase: mdh.
- Methanol => Formaldehyde. Methanol + 2 Ferricytochrome cL <=> Formaldehyde + 2 Ferrocytochrome cL + 2 H+ (R01146, EC 1.1.2.10). Catalysed by lanthanide-dependent methanol dehydrogenase: RPMA_04795.
- L-Serine => 5,10-Methylenetetrahydromethanopterin. L-Serine + 5,6,7,8-Tetrahydromethanopterin <=> 5,10-Methylenetetrahydromethanopterin + Glycine + H2O (R09099, EC 2.1.2.1). Catalysed by glycine hydroxymethyltransferase: RPMA_16660.
- 2-Phospho-D-glycerate <=> 3-Phospho-D-glycerate (R01518, EC 5.4.2.11). Catalysed by 2,3-bisphosphoglycerate-dependent phosphoglycerate mutase: RPMA_01310.
- Formate => CO2. Formate + NAD+ <=> H+ + CO2 + NADH (R00519, EC 1.17.1.9). Catalysed by formate dehydrogenase major subunit: RPMA_25825; formate dehydrogenase iron-sulfur subunit: RPMA_25830; formate dehydrogenase subunit delta: RPMA_25815; formate dehydrogenase subunit gamma: RPMA_25835.
- S-(Hydroxymethyl)glutathione => S-Formylglutathione. S-(Hydroxymethyl)glutathione + NAD+ <=> S-Formylglutathione + NADH + H+ (R06983, EC 1.1.1.284). Catalysed by S-(hydroxymethyl)glutathione dehydrogenase / alcohol dehydrogenase: RPMA_04785, RPMA_11725.
- S-Formylglutathione => Formate. S-Formylglutathione + H2O <=> Formate + Glutathione (R00527, EC 3.1.2.12). Catalysed by S-formylglutathione hydrolase: fghA (RPMA_04885).
- Trimethylamine N-oxide => Trimethylamine. Trimethylamine + 2 Ferricytochrome c + H2O <=> Trimethylamine N-oxide + 2 Ferrocytochrome c + 2 H+ (R02560, EC 1.7.2.3). Catalysed by trimethylamine-N-oxide reductase (cytochrome c): torA (RPMA_15555).

Other genes on the map
- RPMA_15550: cytoplasmic chaperone TorD family protein [K03533]

Modules complete in this genome
- Serine biosynthesis, glycerate-3P => serine (M00020)
